Organism: Sorghum bicolor
Source: MapMan bin assignment (PLAZA 5.0)

Protein (15):
- LOC8082332 (reticulon-like protein B16)
- LOC8070298 (reticulon-like protein B11)
- LOC8084154 (reticulon-like protein B8)
- LOC8066573 (reticulon-like protein B12)
- LOC8073333 (reticulon-like protein B9)
- LOC110433851 (reticulon-like protein B1)
- LOC110432507 (reticulon-like protein B8)
- LOC8058915 (reticulon-like protein B12)
- LOC110433922 (reticulon-like protein B1)
- LOC110434999 (reticulon-like protein B2)
- LOC8085376 (reticulon-like protein B2)
- LOC8068045 (reticulon-like protein B9)
- LOC8074554 (reticulon-like protein B9)
- LOC8084434 (reticulon-like protein B1)
- LOC110430519 (reticulon-like protein B1)

Tubulae formation factor (4):
- LOC8062662 (protein ROOT HAIR DEFECTIVE 3 homolog 2)
- LOC8076660 (protein ROOT HAIR DEFECTIVE 3 homolog 1)
- LOC8078209 (protein ROOT HAIR DEFECTIVE 3)
- LOC8084550 (protein ROOT HAIR DEFECTIVE 3)

Regulatory E3 ubiquitin protein ligase (2):
- LOC8066178 (uncharacterized protein At2g24330)
- LOC8085849 (uncharacterized protein At2g24330)

Body formation factor (4):
LOC8056761, LOC8072122, LOC8072345, LOC8076937

MapMan bin: Cell cycle organisation > cytokinesis > endoplasmic reticulum (ER) reorganisation
Identifier: 13.4.5
Parent bin: Cell cycle organisation > cytokinesis
Child terms with annotated genes: Cell cycle organisation > cytokinesis > endoplasmic reticulum (ER) reorganisation > ER-associated protein (Reticulon) (15); Cell cycle organisation > cytokinesis > endoplasmic reticulum (ER) reorganisation > ER tubulae formation factor (RHD3/RL) (4); Cell cycle organisation > cytokinesis > endoplasmic reticulum (ER) reorganisation > regulatory E3 ubiquitin protein ligase (LUNAPARK) (2); Cell cycle organisation > cytokinesis > endoplasmic reticulum (ER) reorganisation > ER body formation factor (NAIP) (4)
